Organism: Arthrobotrys flagrans. Proteins placed by automatic annotation (unreviewed entries).

Member: enoyl-CoA hydratase 2 (EC 4.2.1.119); (3R)-hydroxyacyl-CoA dehydrogenase (EC 1.1.1.n12). Genes: DFL_008219 (A0A436ZN34)
  a (3R)-3-hydroxyacyl-CoA = a (2E)-enoyl-CoA + H2O [RHEA:26526]
  a (3R)-3-hydroxyacyl-CoA + NAD(+) = a 3-oxoacyl-CoA + NADH + H(+) [RHEA:32711]
Other members. Genes: DFL_002817 (A0A437ACV0)

Pathway: fatty acid beta-oxidation (lipid metabolism) in Arthrobotrys flagrans.
